Lysine biosynthesis in Denitrovibrio acetiphilus DSM 12809
Subsystem of EMBL GEMs Denitrovibrio acetiphilus DSM 12809, a genome-scale metabolic model of Denitrovibrio acetiphilus DSM 12809. It holds 3 reactions and 2 genes.
The model file names no subsystems; reactions are grouped by the subsystem or pathway that their identifiers have in BiGG, VMH, KEGG or MetaCyc, so a group may be only a fragment of its pathway.

1. L-2,3,4,5-tetrahydrodipicolinate N2-acetyltransferase (THPAT), EC 2.3.1.89
   Acetyl-CoA + H2O + 2,3,4,5-Tetrahydrodipicolinate → CoA + N-Acetyl-L-2-amino-6-oxopimelate  (cytosol)
   Genes: WP_013011772.1

2. E N-acetyl-L,L-diaminopimelate aminotransferase (ADAPAT), EC 2.6.1.-
   L-Glutamate + N-Acetyl-L-2-amino-6-oxopimelate ⇌ 2-Oxoglutarate + N6-Acetyl-LL-2,6-diaminoheptanedioate  (cytosol)
   Genes: WP_013009663.1

3. N-acetyl-L,L-diaminopimelate deacetylase (DAPDA), EC 3.5.1.47
   H2O + N6-Acetyl-LL-2,6-diaminoheptanedioate ⇌ LL-2,6-Diaminoheptanedioate + Acetate  (cytosol)